Tricarboxylic acid cycle in Hirundo rustica rustica

Class: Carbohydrate metabolism. Proteins placed by automatic annotation (unreviewed entries).

Sub-pathway: isocitrate from oxaloacetate
Step 2 of 2: aconitate hydratase (EC 4.2.1.3). Genes: DUI87_20584 (A0A3M0K8C8)
  citrate = D-threo-isocitrate [RHEA:10336]

Sub-pathway: succinate from succinyl-CoA (ligase route)
Step 1 of 1: succinate--CoA ligase (ADP-forming) (EC 6.2.1.5). Genes: SUCLA2 (DUI87_16591, A0A3M0K1P0)
  succinate + ATP + CoA = succinyl-CoA + ADP + phosphate [RHEA:17661]
Step 1 of 1: succinate--CoA ligase (ADP-forming) (EC 6.2.1.5); succinate--CoA ligase (GDP-forming) (EC 6.2.1.4). Genes: SUCLG1 (DUI87_09575, A0A3M0KML3)
  succinate + ATP + CoA = succinyl-CoA + ADP + phosphate [RHEA:17661]
  GTP + succinate + CoA = succinyl-CoA + GDP + phosphate [RHEA:22120]

Sub-pathway: fumarate from succinate (eukaryal route)
Step 1 of 1: succinate dehydrogenase (EC 1.3.5.1). Genes: DUI87_00077 (A0A3M0LJ95)
  a quinone + succinate = fumarate + a quinol [RHEA:40523]
Step 1 of 1: succinate dehydrogenase (EC 1.3.5.1). Genes: DUI87_07976 (A0A3M0KR59)
  (R)-malate + a quinone = enol-oxaloacetate + a quinol [RHEA:79827]
  (S)-malate + a quinone = enol-oxaloacetate + a quinol [RHEA:79831]
  a ubiquinone + succinate = a ubiquinol + fumarate [RHEA:13713]

Sub-pathway: (S)-malate from fumarate
Step 1 of 1: fumarate hydratase (EC 4.2.1.2). Genes: DUI87_07977 (A0A3M0KRL0)
  (S)-malate = fumarate + H2O [RHEA:12460]

Not placed at a step:
Other members. Genes: DUI87_33266 (A0A3M0IRA7), DUI87_24541 (A0A3M0JVL7)
